Cell wall polysaccharide biosynthesis in Mycobacterium nonchromogenicum

Class: Cell wall biogenesis. Proteins placed by automatic annotation (unreviewed entries).

Other members. Genes: AWC18_02700 (A0A1X1ZNI2)
